MapMan bin: Carbohydrate metabolism > nucleotide sugar biosynthesis > nucleotide rhamnose biosynthesis > UDP-L-rhamnose synthase (RHM)
Species: Petunia axillaris
Database: MapMan bin assignment (PLAZA 5.0)
Identifier: 3.13.6.1
Parent bin: Carbohydrate metabolism > nucleotide sugar biosynthesis > nucleotide rhamnose biosynthesis

Genes assigned to this bin (3):
- Peaxi162Scf00111g01320
- Peaxi162Scf00692g00113
- Peaxi162Scf00213g00710
